Organism: Candida tropicalis MYA-3404. Proteins placed by automatic annotation (unreviewed entries).

Member. Genes: CTRG_02678 (C5M8F6)
  ATP + H2O = ADP + phosphate + H(+) [RHEA:13065]
Other members. Genes: MEF1 (CTRG_03582, C5MBZ0)

Pathway: polypeptide chain elongation (protein biosynthesis) in Candida tropicalis MYA-3404.
